Organism: Rattus norvegicus (translated from human by orthology)
Modification: phosphorylation
Evidence: text mining, prediction, high-throughput screens or automatic expansion of pathway diagrams; not curated as such by hand; the effect may be indirect

Proteins and sites reported downstream:
- Rela: Ser535 [REACH; PMID 23588592]

Upstream protein: A6J803